Organism: Conexibacter woesei DSM 14684. Proteins placed by automatic annotation (unreviewed entries).

Sub-pathway: D-glyceraldehyde 3-phosphate and beta-D-fructose 6-phosphate from D-ribose 5-phosphate and D-xylulose 5-phosphate (non-oxidative stage)
Step 2 of 3: transaldolase (EC 2.2.1.2). Genes: tal (Cwoe_4691, D3FA09)
  D-sedoheptulose 7-phosphate + D-glyceraldehyde 3-phosphate = D-erythrose 4-phosphate + beta-D-fructose 6-phosphate [RHEA:17053]

Sub-pathway: D-ribulose 5-phosphate from D-glucose 6-phosphate (oxidative stage)
Step 1 of 3: glucose-6-phosphate dehydrogenase (NADP(+)) (EC 1.1.1.49); glucose-6-phosphate dehydrogenase [NAD(P)(+)] (EC 1.1.1.363). Genes: zwf (Cwoe_2510, D3F8G8), zwf (Cwoe_4949, D3FC65), zwf (Cwoe_1220, D3FDS5)
  D-glucose 6-phosphate + NADP(+) = 6-phospho-D-glucono-1,5-lactone + NADPH + H(+) [RHEA:15841]
Step 2 of 3: 6-phosphogluconolactonase (EC 3.1.1.31). Genes: pgl (Cwoe_4692, D3FA10)
  6-phospho-D-glucono-1,5-lactone + H2O = 6-phospho-D-gluconate + H(+) [RHEA:12556]
Step 3 of 3: phosphogluconate dehydrogenase (NADP(+)-dependent, decarboxylating) (EC 1.1.1.44). Genes: Cwoe_4301 (D3F6R7)
  6-phospho-D-gluconate + NADP(+) = D-ribulose 5-phosphate + CO2 + NADPH [RHEA:10116]

Pathway: pentose phosphate pathway (carbohydrate degradation) in Conexibacter woesei DSM 14684.
